One subsystem of EMBL GEMs Caldilinea aerophila DSM 14535 NBRC 104270, a genome-scale metabolic model of Caldilinea aerophila DSM 14535 NBRC 104270: 14 reactions and 10 genes.
The model file names no subsystems; reactions are grouped by the subsystem or pathway that their identifiers have in BiGG, VMH, KEGG or MetaCyc, so a group may be only a fragment of its pathway.

1. Acetylornithine deacetylase, EC 3.5.1.14, 3.5.1.16
   N2-Acetyl-L-ornithine + H2O → Acetate + L Ornithine  (cytosol)
   Genes: WP_014431992.1

2. Ornithine carbamoyltransferase, EC 2.1.3.3
   Carbamoyl phosphate + L Ornithine ⇌ L-Citrulline + H+ + Phosphate  (cytosol)
   Genes: WP_044277186.1

3. Arginase, EC 3.5.3.1
   L-Arginine + H2O → Urea + L Ornithine  (cytosol)
   Genes: WP_014431628.1

4. 3 hydroxyisobutyrate dehydrogenase
   NAD+ + 3-Hydroxy-2-methylpropanoate → H+ + NADH + 2R 2 Methyl 3 oxopropanoate  (cytosol)

5. Imidazole glycerol 3 phosphate synthase, EC 2.4.2.-, 4.1.3.-, 4.3.2.
   L-Glutamine + 5-[(5-phospho-1-deoxyribulos-1-ylamino)methylideneamino]-1-(5-phosphoribosyl)imidazole-4-carboxamide → 5-Amino-1-(5-Phospho-D-ribosyl)imidazole-4-carboxamide + D-erythro-1-(Imidazol-4-yl)glycerol 3-phosphate + L-Glutamate + 2 H+  (cytosol)
   Genes: WP_014434657.1

6. Imidazoleglycerol phosphate dehydratase, EC 4.2.1.19
   D-erythro-1-(Imidazol-4-yl)glycerol 3-phosphate + H+ → H2O + 3-(Imidazol-4-yl)-2-oxopropyl phosphate  (cytosol)
   Genes: WP_014433483.1

7. Histidinol phosphate transaminase, EC 2.6.1.9
   L-Glutamate + 3-(Imidazol-4-yl)-2-oxopropyl phosphate → 2-Oxoglutarate + H+ + L-Histidinol phosphate  (cytosol)
   Genes: WP_014434198.1

8. Imidazolonepropionase, EC 3.5.2, 3.5.2.7
   H2O + 4-Imidazolone-5-propanoate → N-Formimidoyl-L-glutamate  (cytosol)
   Genes: WP_014434016.1

9. Formimidoylglutamase, EC 3.5.3.8
   H2O + N-Formimidoyl-L-glutamate → L-Glutamate + Formamide  (cytosol)

10. Methylmalonate semialdehyde dehydrogenase  acylating
   CoA + NAD+ + S Methylmalonate semialdehyde → CO2 + NADH + Propanoyl-CoA  (cytosol)
   Genes: WP_014433892.1

11. Phosphoribosyl AMP cyclohydrolase, EC 3.5.4.19
   H+ + H2O + 1-(5-Phosphoribosyl)-AMP → 1-(5-Phosphoribosyl)-5-[(5-phosphoribosylamino)methylideneamino]imidazole-4-carboxamide  (cytosol)
   Genes: WP_014434658.1

12. O succinylhomoserine lyase  methanethiol, EC 4.2.99.9
   O-Succinyl-L-homoserine + Methanethiol → H+ + L-Methionine + Succinate  (cytosol)

13. L methionine S oxide reductase  H2O2
   Hydrogen peroxide + L-Methionine → H2O + L Methionine S oxide  (cytosol)
   Genes: WP_014434466.1

14. L methionine S oxide reductase  trdrd, EC 1.8.4.13, 1.8.4.14
   Reduced thioredoxin + L Methionine S oxide → H2O + L-Methionine + Oxidized thioredoxin  (cytosol)
   Genes: WP_014434466.1

Subsystem: Amino acids and related molecules